Organism: Drosophila melanogaster

Inferred computationally, by protein orthology, from the curated human pathway; names of forms and residue numbers follow that pathway's proteins.

Steps, following the curated links (steps without a link are placed after those that make their inputs):

1. ATF7IP:SETDB1 binds SUMO2-6K-TRIM28:KRAB-ZFP:retroelement chromatin
Reaction: ATF7IP:SETDB1 + SUMO2-6K-TRIM28:KRAB-ZFP:retroelement chromatin → ATF7IP:SETDB1:SUMO2-6K-TRIM28:KRAB-ZFP:retroelement chromatin
Takes place in: nucleoplasm
Where:
  ATF7IP:SETDB1 = complex of wde, SETDB1 (egg)
  SUMO2-6K-TRIM28:KRAB-ZFP:retroelement chromatin = complex of 2 Homologues of SUMO2-K554,K575,K676,K750,K779,K804-TRIM28, KRAB-ZFP:retroelement chromatin
  Homologues of SUMO2-K554,K575,K676,K750,K779,K804-TRIM28 = any of SUMO2-K554,K575,K676,K750,K779,K804-TRIM28 (bon), Dmel\CG8419
  SUMO2-K554,K575,K676,K750,K779,K804-TRIM28 (bon): with sumoylated lysine at 554, sumoylated lysine at 575, sumoylated lysine at 676, sumoylated lysine at 750, sumoylated lysine at 779, sumoylated lysine at 804
  Dmel\CG8419: with sumoylated lysine at 554, sumoylated lysine at 575, sumoylated lysine at 676, sumoylated lysine at 750, sumoylated lysine at 779, sumoylated lysine at 804
  KRAB-ZFP:retroelement chromatin = complex of ZNFs that bind retroelements, Retroelement chromatin
  ZNFs that bind retroelements = any of Phs(1-620), Homologues of ZNF141, Homologues of ZNF224, Homologues of ZNF257, Homologues of ZNF273, Homologues of ZNF331, Homologues of ZNF33A, Homologues of ZNF382, Q8IGP5(1-752), Homologues of ZNF519, Homologues of ZNF649, Q8IGP5(1-464), Homologues of ZNF680, Q8IGP5(1-729)
  Homologues of ZNF141 = any of jim(1-474), ZNF141 (CG15269), CkIIalpha-i1(1-474), ZNF141 (CG3847), ZNF141 (dwg)
  Homologues of ZNF224 = any of mld(1-707), ZNF224 (CG18011), ZNF224 (CG10669), ZNF224 (CG18476), ZNF224 (CG6689)
  Homologues of ZNF257 = any of jim(1-563), ZNF257 (CG15269), CkIIalpha-i1(1-563), ZNF257 (CG3847), ZNF257 (dwg)
  Homologues of ZNF273 = any of jim(1-569), ZNF273 (CG15269), CkIIalpha-i1(1-569), ZNF273 (CG3847), ZNF273 (dwg)
  Homologues of ZNF331 = any of jim(1-463), ZNF331 (CG15269), CkIIalpha-i1(1-463), ZNF331 (CG3847), ZNF331 (dwg)
  Homologues of ZNF33A = any of mld(1-810), ZNF33A (CG18011), ZNF33A (CG10669), ZNF33A (CG18476), ZNF33A (CG6689)
  Homologues of ZNF382 = any of klu(1-550), ZNF382 (Zaf1), ZNF382 (CG9215)
  Homologues of ZNF519 = any of jim(1-540), ZNF519 (CG15269), CkIIalpha-i1(1-540), ZNF519 (CG3847), ZNF519 (dwg)
  Homologues of ZNF649 = any of klu(1-505), ZNF649 (Zaf1), ZNF649 (CG9215)
  Homologues of ZNF680 = any of jim(1-530), ZNF680 (CG15269), CkIIalpha-i1(1-530), ZNF680 (CG3847), ZNF680 (dwg)
  Retroelement chromatin = complex of Ghost homologue of Retroelements repressed by KRAB-ZFPs, Nucleosome
  Nucleosome = complex of 2 Histone H3, 2 His4:CG33889, 2 Histone H2B, 2 Histone H2A
  Histone H3 = any of His3:CG33845(1-136), Homologues of H3F3A
  Homologues of H3F3A = any of His3.3A, His3.3B
  Histone H2B = any of His2B(2-126)
  Histone H2A = any of His2Av
  ATF7IP:SETDB1:SUMO2-6K-TRIM28:KRAB-ZFP:retroelement chromatin = complex of 2 Homologues of SUMO2-K554,K575,K676,K750,K779,K804-TRIM28, ATF7IP:SETDB1, KRAB-ZFP:retroelement chromatin
References, PMID: 11959841, 31576654, 26813693, 16567619, 14536086
Leads to: step 2

2. SETDB1 in ATF7IP:SETDB1:SUMO2-6K-TRIM28:KRAB-ZFP:retroelement trimethylates lysine-9 of histone H3 in nucleosomes
Reaction: 6 SAM + ATF7IP:SETDB1:SUMO2-6K-TRIM28:KRAB-ZFP:retroelement chromatin → ATF7IP:SETDB1:SUMO2-6K-TRIM28:KRAB-ZFP:retroelement chromatin with H3K9me3 + 6 SAH
Takes place in: nucleoplasm
Catalysed by: ATF7IP:SETDB1:SUMO2-6K-TRIM28:KRAB-ZFP:retroelement chromatin, histone H3 methyltransferase activity (active unit: SETDB1 (egg))
Where:
  SAM = S-adenosyl-L-methionine zwitterion
  ATF7IP:SETDB1:SUMO2-6K-TRIM28:KRAB-ZFP:retroelement chromatin with H3K9me3 = complex of KRAB-ZFP:retroelement chromatin with H3K9me3, 2 Homologues of SUMO2-K554,K575,K676,K750,K779,K804-TRIM28, ATF7IP:SETDB1
  KRAB-ZFP:retroelement chromatin with H3K9me3 = complex of Retroelement chromatin with H3K9me3, ZNFs that bind retroelements
  Retroelement chromatin with H3K9me3 = complex of Ghost homologue of Retroelements repressed by KRAB-ZFPs, Nucleosome with H3K9me3
  Nucleosome with H3K9me3 = complex of 2 H3K9me3, 2 His4:CG33889, 2 Histone H2B, 2 Histone H2A
  H3K9me3 = any of His3:CG33845(2-136) {N6,N6,N6-trimethyl-L-lysine at 10}, Homologues of Me3K-10-H3F3A
  Homologues of Me3K-10-H3F3A = any of His3.3A {N6,N6,N6-trimethyl-L-lysine at 10}, His3.3B {N6,N6,N6-trimethyl-L-lysine at 10}
  SAH = S-adenosyl-L-homocysteine zwitterion
References, PMID: 33256805, 20164836, 11959841, 20075919, 31576654, 26813693, 20221260, 14536086, 23293284, 21624812

3. CBX5 (HP-1alpha) binds TRIM28 (KAP1) in SUMO2-6K-TRIM28:KRAB-ZFP:retroelement chromatin
Reaction: Homologues of CBX5 + SUMO2-6K-TRIM28:KRAB-ZFP:retroelement chromatin → CBX5:SUMO2-6K-TRIM28:KRAB-ZFP:retroelement
Takes place in: nucleoplasm
Where:
  Homologues of CBX5 = any of Su(var)205(1-191), rhi, Chro, HP1c, HP1e, CC4 (CG8289), HP1b
  CBX5:SUMO2-6K-TRIM28:KRAB-ZFP:retroelement = complex of Homologues of CBX5, SUMO2-6K-TRIM28:KRAB-ZFP:retroelement chromatin
References, PMID: 10330177, 16954381, 12869583, 15882967, 34106828, 31427381

4. KRAB-ZFP binds retroelement DNA in chromatin
Reaction: ZNFs that bind retroelements + Retroelement chromatin → KRAB-ZFP:retroelement chromatin
Takes place in: nucleoplasm
References, PMID: 25690854, 31006620, 27852650, 29146583, 2028256, 28273063, 35315771, 37730438, 25274305, 35179489

Genes (32): CG10669, CG15269, CG18011, CG18476, CG3847, CG6689, CG8289, CG8419, CG9215, Chro, CkIIalpha-i1, HP1b, HP1c, HP1e, His2Av, His2B, His3, His3.3A, His3.3B, His4, Phs, Q8IGP5, Su(var)205, Zaf1, bon, dwg, egg, jim, klu, mld, rhi, wde

Name of the pathway: Regulation of endogenous retroelements by KRAB-ZFP proteins
Reactome R-DME-9843940; GO: transposable element silencing by heterochromatin formation (GO:0141005)

Part of: Regulation of endogenous retroelements

References, PMID: 21784874, 27852650, 28935117, 29728366, 28273063, 28765213, 11959841, 16606702, 8769649, 37730438, 25274305, 24162661, 11230151